# Glycerophospholipid metabolism - Natranaerobius thermophilus
KEGG pathway nth00564
Organism: Natranaerobius thermophilus (Prokaryotes > Bacteria > Clostridia > Natranaerobius)
Projected from a reference pathway through KEGG orthologs, so not all of it need apply to this organism.
Class: Metabolism > Lipid metabolism

Phosphatidylethanolamine (PE) biosynthesis, PA => PS => PE (module M00093, complete in this genome):
Step 1: Phosphatidate => CDP-diacylglycerol. CTP + Phosphatidate <=> Diphosphate + CDP-diacylglycerol (R01799, EC 2.7.7.41). Catalysed by phosphatidate cytidylyltransferase: Nther_1434.
Step 2: CDP-diacylglycerol => Phosphatidylserine. CDP-diacylglycerol + L-Serine <=> CMP + Phosphatidylserine (R01800, EC 2.7.8.8). Catalysed by CDP-diacylglycerol---serine O-phosphatidyltransferase: Nther_0160.
Step 3: Phosphatidylserine => Phosphatidylethanolamine. Phosphatidylserine <=> Phosphatidylethanolamine + CO2 (R02055, EC 4.1.1.65). Catalysed by phosphatidylserine decarboxylase: Nther_0554.

Further reactions:
* 1,2-Diacyl-sn-glycerol => Phosphatidate. ATP + 1,2-Diacyl-sn-glycerol <=> ADP + Phosphatidate (R02240, EC 2.7.1.107). Catalysed by diacylglycerol kinase (ATP): Nther_1201.
* sn-Glycero-3-phosphocholine => sn-Glycerol 3-phosphate + Choline. sn-Glycero-3-phosphocholine + H2O <=> Choline + sn-Glycerol 3-phosphate (R01030, EC 3.1.4.46). Catalysed by glycerophosphoryl diester phosphodiesterase: Nther_1117.
* sn-Glycerol 3-phosphate <=> Glycerone phosphate. sn-Glycerol 3-phosphate + NAD+ <=> Glycerone phosphate + NADH + H+ (R00842, EC 1.1.1.94). Catalysed by glycerol-3-phosphate dehydrogenase (NAD(P)+): Nther_1628.
* 1-Acyl-sn-glycerol 3-phosphate => Phosphatidate. Phosphatidate + CoA <=> 1-Acyl-sn-glycerol 3-phosphate + Acyl-CoA (R02241, EC 2.3.1.51). Catalysed by 1-acyl-sn-glycerol-3-phosphate acyltransferase: Nther_1639.
* 2,3-Bis-(O-geranylgeranyl)-sn-glycerol 1-phosphate => 2,3-Bis-(O-phytanyl)-sn-glycerol 1-phosphate. 2,3-Bis-(O-phytanyl)-sn-glycerol 1-phosphate + 8 NAD+ <=> 2,3-Bis-(O-geranylgeranyl)-sn-glycerol 1-phosphate + 8 NADH + 8 H+ (R10325, EC 1.3.1.101). Catalysed by digeranylgeranylglycerophospholipid reductase: Nther_1774.
* 2,3-Bis-(O-geranylgeranyl)-sn-glycerol 1-phosphate => 2,3-Bis-(O-phytanyl)-sn-glycerol 1-phosphate. 2,3-Bis-(O-phytanyl)-sn-glycerol 1-phosphate + 8 NADP+ <=> 2,3-Bis-(O-geranylgeranyl)-sn-glycerol 1-phosphate + 8 NADPH + 8 H+ (R10326, EC 1.3.1.101). Catalysed by digeranylgeranylglycerophospholipid reductase: Nther_1774.
* 2,3-Bis-(O-geranylgeranyl)-sn-glycerol 1-phosphate => 2,3-Bis-(O-phytanyl)-sn-glycerol 1-phosphate. 2,3-Bis-(O-phytanyl)-sn-glycerol 1-phosphate + Acceptor <=> 2,3-Bis-(O-geranylgeranyl)-sn-glycerol 1-phosphate + Reduced acceptor (R10331, EC 1.3.7.11). Catalysed by digeranylgeranylglycerophospholipid reductase: Nther_1774.
* sn-Glycerol 3-phosphate <=> Glycerone phosphate. sn-Glycerol 3-phosphate + NADP+ <=> Glycerone phosphate + NADPH + H+ (R00844, EC 1.1.1.94). Catalysed by glycerol-3-phosphate dehydrogenase (NAD(P)+): Nther_1628.
* sn-Glycerol 3-phosphate => 1-Acyl-sn-glycerol 3-phosphate. Acyl phosphate + sn-Glycerol 3-phosphate <=> 1-Acyl-sn-glycerol 3-phosphate + Orthophosphate (R12241, EC 2.3.1.275). Catalysed by acyl phosphate:glycerol-3-phosphate acyltransferase: Nther_0684, Nther_1629.
* sn-Glycero-3-phosphoethanolamine => Ethanolamine + sn-Glycerol 3-phosphate. sn-Glycero-3-phosphoethanolamine + H2O <=> Ethanolamine + sn-Glycerol 3-phosphate (R01470, EC 3.1.4.46). Catalysed by glycerophosphoryl diester phosphodiesterase: Nther_1117.
* CDP-diacylglycerol => Phosphatidylglycerophosphate. CDP-diacylglycerol + sn-Glycerol 3-phosphate <=> CMP + Phosphatidylglycerophosphate (R01801, EC 2.7.8.5). Catalysed by CDP-diacylglycerol---glycerol-3-phosphate 3-phosphatidyltransferase: Nther_1468.
* Phosphatidylglycerophosphate => Phosphatidylglycerol. Phosphatidylglycerophosphate + H2O <=> Phosphatidylglycerol + Orthophosphate (R02029, EC 3.1.3.27). Catalysed by phosphatidylglycerophosphatase: Nther_1736.
* Phosphatidylglycerol => Cardiolipin. 2 Phosphatidylglycerol <=> Cardiolipin + Glycerol (R07390, EC 2.7.8.-). Catalysed by cardiolipin synthase A/B: Nther_0638, Nther_0911.

Modules complete in this genome:
* Phosphatidylethanolamine (PE) biosynthesis, PA => PS => PE (M00093)
